Upstream protein: Lag3
Organism: Mus musculus (translated from human by orthology)
Modification: phosphorylation
Evidence: text mining, prediction, high-throughput screens or automatic expansion of pathway diagrams; not curated as such by hand; the effect may be indirect
Protein name: Lymphocyte activation gene 3 protein

Proteins and sites reported downstream:
- Snca: Ser129 [REACH; PMID 32340360]